Haecon_GEMv0.0 (haecon-GEM): Glycerolipid metabolism
Organism: Haemonchus contortus
70 reactions and 19 genes.

1. glycerol:NADP+ oxidoreductase, EC 1.1.1.1, 1.1.1.2, 1.1.1.21, 1.1.1.72
   glyceraldehyde + H+ + NADPH <=> glycerol + NADP+  (cytosol)
   Genes: V3C99_003685 or V3C99_015227 or V3C99_015533
   Evidence: PMID 11716357, 6753936, 6815419, 8916913, 9693960

2. D-Glyceraldehyde:NAD+ oxidoreductase, EC 1.2.1.3
   glyceraldehyde + H2O + NAD+ => glycerate + 2 H+ + NADH  (cytosol)
   Genes: V3C99_001141 or V3C99_001712 or V3C99_013685 or V3C99_016653
   Evidence: PMID 12705826, 170276, 6189823, 6285247, 8155713

3. glycerol:NADP+ oxidoreductase, EC 1.1.1.1, 1.1.1.2, 1.1.1.21, 1.1.1.72
   glycerol + NADP+ => glyceraldehyde + H+ + NADPH  (mitochondria)
   Genes: V3C99_003685 or V3C99_015227 or V3C99_015533
   Evidence: PMID 11716357, 6753936, 6815419, 8916913, 9693960

4. D-Glyceraldehyde:NAD+ oxidoreductase, EC 1.2.1.3
   glyceraldehyde + H2O + NAD+ => glycerate + 2 H+ + NADH  (mitochondria)
   Genes: V3C99_001141 or V3C99_001712 or V3C99_013685 or V3C99_016653
   Evidence: PMID 12705826, 170276, 6189823, 6285247, 8155713

5. phosphatidylcholine 2-acylhydrolase, EC 3.1.1.4
   H2O + PC-LD pool => 2-lysolecithin pool + H+ + fatty acid pool  (endoplasmic reticulum)
   Genes: V3C99_013268 or V3C99_018498
   Evidence: PMID 11275266, 14744027, 7356635

6. MAR00486, EC 2.3.1.15
   lauroyl-CoA + sn-glycerol-3-phosphate => 1-acylglycerol-3P-laur + CoA  (cytosol)
   Genes: V3C99_017416
   Evidence: PMID 12573444, 17170135, 17389595

7. MAR00487, EC 2.3.1.15
   sn-glycerol-3-phosphate + tridecanoyl-CoA => 1-acylglycerol-3P-tridec + CoA  (cytosol)
   Genes: V3C99_017416
   Evidence: PMID 12573444, 17170135, 17389595

8. MAR00488, EC 2.3.1.15
   myristoyl-CoA + sn-glycerol-3-phosphate => 1-acylglycerol-3P-myrist + CoA  (cytosol)
   Genes: V3C99_017416
   Evidence: PMID 12573444, 17170135, 17389595

9. MAR00489, EC 2.3.1.15
   (9E)-tetradecenoyl-CoA + sn-glycerol-3-phosphate => 1-acylglycerol-3P-9-tetrade + CoA  (cytosol)
   Genes: V3C99_017416
   Evidence: PMID 12573444, 17170135, 17389595

10. MAR00490, EC 2.3.1.15
   (7Z)-tetradecenoyl-CoA + sn-glycerol-3-phosphate => 1-acylglycerol-3P-7-tetrade + CoA  (cytosol)
   Genes: V3C99_017416
   Evidence: PMID 12573444, 17170135, 17389595

11. MAR00491, EC 2.3.1.15
   5-tetradecenoyl-CoA + sn-glycerol-3-phosphate => 1-acylglycerol-3P-5-tetrade + CoA  (cytosol)
   Genes: V3C99_017416
   Evidence: PMID 12573444, 17170135, 17389595

12. MAR00492, EC 2.3.1.15
   pentadecanoyl-CoA + sn-glycerol-3-phosphate => 1-acylglycerol-3P-pentade + CoA  (cytosol)
   Genes: V3C99_017416
   Evidence: PMID 12573444, 17170135, 17389595

13. MAR00493, EC 2.3.1.15
   palmitoyl-CoA + sn-glycerol-3-phosphate => 1-acylglycerol-3P-palm + CoA  (cytosol)
   Genes: V3C99_017416
   Evidence: PMID 12573444, 17170135, 17389595

14. MAR00494, EC 2.3.1.15
   palmitoleoyl-CoA + sn-glycerol-3-phosphate => 1-acylglycerol-3P-palmn + CoA  (cytosol)
   Genes: V3C99_017416
   Evidence: PMID 12573444, 17170135, 17389595

15. MAR00495, EC 2.3.1.15
   7-hexadecenoyl-CoA + sn-glycerol-3-phosphate => 1-acylglycerol-3P-7-hexade + CoA  (cytosol)
   Genes: V3C99_017416
   Evidence: PMID 12573444, 17170135, 17389595

16. MAR00496, EC 2.3.1.15
   heptadecanoyl-CoA + sn-glycerol-3-phosphate => 1-acylglycerol-3P-heptade + CoA  (cytosol)
   Genes: V3C99_017416
   Evidence: PMID 12573444, 17170135, 17389595

17. MAR00497, EC 2.3.1.15
   (10Z)-heptadecenoyl-CoA + sn-glycerol-3-phosphate => 1-acylglycerol-3P-10-heptade + CoA  (cytosol)
   Genes: V3C99_017416
   Evidence: PMID 12573444, 17170135, 17389595

18. MAR00498, EC 2.3.1.15
   9-heptadecenoyl-CoA + sn-glycerol-3-phosphate => 1-acylglycerol-3P-9-heptade + CoA  (cytosol)
   Genes: V3C99_017416
   Evidence: PMID 12573444, 17170135, 17389595

19. MAR00499, EC 2.3.1.15
   sn-glycerol-3-phosphate + stearoyl-CoA => 1-acylglycerol-3P-stea + CoA  (cytosol)
   Genes: V3C99_017416
   Evidence: PMID 12573444, 17170135, 17389595

20. MAR00500, EC 2.3.1.15
   (13Z)-octadecenoyl-CoA + sn-glycerol-3-phosphate => 1-acylglycerol-3P-13-octade + CoA  (cytosol)
   Genes: V3C99_017416
   Evidence: PMID 12573444, 17170135, 17389595

21. MAR00501, EC 2.3.1.15
   cis-vaccenoyl-CoA + sn-glycerol-3-phosphate => 1-acylglycerol-3P-cis-vac + CoA  (cytosol)
   Genes: V3C99_017416
   Evidence: PMID 12573444, 17170135, 17389595

22. MAR00502, EC 2.3.1.15
   oleoyl-CoA + sn-glycerol-3-phosphate => 1-acylglycerol-3P-ol + CoA  (cytosol)
   Genes: V3C99_017416
   Evidence: PMID 12573444, 17170135, 17389595

23. MAR00503, EC 2.3.1.15
   (9E)-octadecenoyl-CoA + sn-glycerol-3-phosphate => 1-acylglycerol-3P-9-octade + CoA  (cytosol)
   Genes: V3C99_017416
   Evidence: PMID 12573444, 17170135, 17389595

24. MAR00504, EC 2.3.1.15
   (7Z)-octadecenoyl-CoA + sn-glycerol-3-phosphate => 1-acylglycerol-3P-7-octade + CoA  (cytosol)
   Genes: V3C99_017416
   Evidence: PMID 12573444, 17170135, 17389595

25. MAR00505, EC 2.3.1.15
   (6Z,9Z)-octadecadienoyl-CoA + sn-glycerol-3-phosphate => 1-acylglycerol-3P-6,9-octa + CoA  (cytosol)
   Genes: V3C99_017416
   Evidence: PMID 12573444, 17170135, 17389595

26. MAR00506, EC 2.3.1.15
   nonadecanoyl-CoA + sn-glycerol-3-phosphate => 1-acylglycerol-3P-nanode + CoA  (cytosol)
   Genes: V3C99_017416

27. MAR00507, EC 2.3.1.15
   eicosanoyl-CoA + sn-glycerol-3-phosphate => 1-acylglycerol-3P-eico + CoA  (cytosol)
   Genes: V3C99_017416
   Evidence: PMID 12573444, 17170135, 17389595

28. MAR00508, EC 2.3.1.15
   (13Z)-eicosenoyl-CoA + sn-glycerol-3-phosphate => 1-acylglycerol-3P-13-eicose + CoA  (cytosol)
   Genes: V3C99_017416
   Evidence: PMID 12573444, 17170135, 17389595

29. MAR00509, EC 2.3.1.15
   (11Z)-eicosenoyl-CoA + sn-glycerol-3-phosphate => 1-acylglycerol-3P-11-eico + CoA  (cytosol)
   Genes: V3C99_017416
   Evidence: PMID 12573444, 17170135, 17389595

30. MAR00510, EC 2.3.1.15
   9-eicosenoyl-CoA + sn-glycerol-3-phosphate => 1-acylglycerol-3P-9-eicose + CoA  (cytosol)
   Genes: V3C99_017416
   Evidence: PMID 12573444, 17170135, 17389595

31. MAR00511, EC 2.3.1.15
   (8Z,11Z)-eicosadienoyl-CoA + sn-glycerol-3-phosphate => 1-acylglycerol-3P-8,11-eico + CoA  (cytosol)
   Genes: V3C99_017416
   Evidence: PMID 12573444, 17170135, 17389595

32. MAR00512, EC 2.3.1.15
   (5Z,8Z,11Z)-eicosatrienoyl-CoA + sn-glycerol-3-phosphate => 1-acylglycerol-3P-5,8,11-eico + CoA  (cytosol)
   Genes: V3C99_017416
   Evidence: PMID 12573444, 17170135, 17389595

33. MAR00513, EC 2.3.1.15
   heneicosanoyl-CoA + sn-glycerol-3-phosphate => 1-acylglycerol-3P-heneico + CoA  (cytosol)
   Genes: V3C99_017416

34. MAR00514, EC 2.3.1.15
   docosanoyl-CoA + sn-glycerol-3-phosphate => 1-acylglycerol-3P-docosa + CoA  (cytosol)
   Genes: V3C99_017416
   Evidence: PMID 12573444, 17170135, 17389595

35. MAR00515, EC 2.3.1.15
   (13Z)-docosenoyl-CoA + sn-glycerol-3-phosphate => 1-acylglycerol-3P-13-docose + CoA  (cytosol)
   Genes: V3C99_017416
   Evidence: PMID 12573444, 17170135, 17389595

36. MAR00516, EC 2.3.1.15
   (11Z)-docosenoyl-CoA + sn-glycerol-3-phosphate => 1-acylglycerol-3P-11-docose + CoA  (cytosol)
   Genes: V3C99_017416
   Evidence: PMID 12573444, 17170135, 17389595

37. MAR00517, EC 2.3.1.15
   sn-glycerol-3-phosphate + tricosanoyl-CoA => 1-acylglycerol-3P-trico + CoA  (cytosol)
   Genes: V3C99_017416
   Evidence: PMID 12573444, 17170135, 17389595

38. MAR00518, EC 2.3.1.15
   sn-glycerol-3-phosphate + tetracosanoyl-CoA => 1-acylglycerol-3P-tetraco + CoA  (cytosol)
   Genes: V3C99_017416
   Evidence: PMID 12573444, 17170135, 17389595

39. MAR00519, EC 2.3.1.15
   (15Z)-tetracosenoyl-CoA + sn-glycerol-3-phosphate => 1-acylglycerol-3P-15-tetra + CoA  (cytosol)
   Genes: V3C99_017416
   Evidence: PMID 12573444, 17170135, 17389595

40. MAR00520, EC 2.3.1.15
   hexacosanoyl-CoA + sn-glycerol-3-phosphate => 1-acylglycerol-3P-hexacosa + CoA  (cytosol)
   Genes: V3C99_017416
   Evidence: PMID 12573444, 17170135, 17389595

41. MAR00521, EC 2.3.1.15
   hexacosenoyl-CoA + sn-glycerol-3-phosphate => 1-acylglycerol-3P-hexecose + CoA  (cytosol)
   Genes: V3C99_017416
   Evidence: PMID 12573444, 17170135, 17389595

42. MAR00522, EC 2.3.1.15
   linolenoyl-CoA + sn-glycerol-3-phosphate => 1-acylglycerol-3P-linolen + CoA  (cytosol)
   Genes: V3C99_017416
   Evidence: PMID 12573444, 17170135, 17389595

43. MAR00523, EC 2.3.1.15
   (6Z,9Z,12Z,15Z)-octadecatetraenoyl-CoA + sn-glycerol-3-phosphate => 1-acylglycerol-3P-6,9,12,15-octa + CoA  (cytosol)
   Genes: V3C99_017416
   Evidence: PMID 12573444, 17170135, 17389595

44. MAR00524, EC 2.3.1.15
   (8Z,11Z,14Z,17Z)-eicosatetraenoyl-CoA + sn-glycerol-3-phosphate => 1-acylglycerol-3P-8,11,14,17-eico + CoA  (cytosol)
   Genes: V3C99_017416
   Evidence: PMID 12573444, 17170135, 17389595

45. MAR00525, EC 2.3.1.15
   (5Z,8Z,11Z,14Z,17Z)-eicosapentaenoyl-CoA + sn-glycerol-3-phosphate => 1-acylglycerol-3P-5,8,11,14,17-eico + CoA  (cytosol)
   Genes: V3C99_017416
   Evidence: PMID 12573444, 17170135, 17389595

46. MAR00526, EC 2.3.1.15
   (7Z,10Z,13Z,16Z,19Z)-docosapentaenoyl-CoA + sn-glycerol-3-phosphate => 1-acylglycerol-3P-7,10,13,16,19-docosa + CoA  (cytosol)
   Genes: V3C99_017416
   Evidence: PMID 12573444, 17170135, 17389595

47. MAR00527, EC 2.3.1.15
   (9Z,12Z,15Z,18Z,21Z)-tetracosapentaenoyl-CoA + sn-glycerol-3-phosphate => 1-acylglycerol-3P-9,12,15,18,21-tetra + CoA  (cytosol)
   Genes: V3C99_017416
   Evidence: PMID 12573444, 17170135, 17389595

48. MAR00528, EC 2.3.1.15
   (6Z,9Z,12Z,15Z,18Z,21Z)-tetracosahexaenoyl-CoA + sn-glycerol-3-phosphate => 1-acylglycerol-3P-6,9,12,15,18,21-tetra + CoA  (cytosol)
   Genes: V3C99_017416
   Evidence: PMID 12573444, 17170135, 17389595

49. MAR00529, EC 2.3.1.15
   (4Z,7Z,10Z,13Z,16Z,19Z)-docosahexaenoyl-CoA + sn-glycerol-3-phosphate => 1-acylglycerol-3P-4,7,10,13,16,19-doco + CoA  (cytosol)
   Genes: V3C99_017416
   Evidence: PMID 12573444, 17170135, 17389595

50. MAR00530, EC 2.3.1.15
   (11Z,14Z,17Z)-eicosatrienoyl-CoA + sn-glycerol-3-phosphate => 1-acylglycerol-3P-11,14,17-eico + CoA  (cytosol)
   Genes: V3C99_017416
   Evidence: PMID 12573444, 17170135, 17389595

51. MAR00531, EC 2.3.1.15
   13,16,19-docosatrienoyl-CoA + sn-glycerol-3-phosphate => 1-acylglycerol-3P-13,16,19-doco + CoA  (cytosol)
   Genes: V3C99_017416
   Evidence: PMID 12573444, 17170135, 17389595

52. MAR00532, EC 2.3.1.15
   10,13,16,19-docosatetraenoyl-CoA + sn-glycerol-3-phosphate => 1-acylglycerol-3P-10,13,16,19-doco + CoA  (cytosol)
   Genes: V3C99_017416
   Evidence: PMID 12573444, 17170135, 17389595

53. MAR00533, EC 2.3.1.15
   12,15,18,21-tetracosatetraenoyl-CoA + sn-glycerol-3-phosphate => 1-acylglycerol-3P-12,15,18,21-tetra + CoA  (cytosol)
   Genes: V3C99_017416
   Evidence: PMID 12573444, 17170135, 17389595

54. MAR00534, EC 2.3.1.15
   linoleoyl-CoA + sn-glycerol-3-phosphate => 1-acylglycerol-3P-lin + CoA  (cytosol)
   Genes: V3C99_017416
   Evidence: PMID 12573444, 17170135, 17389595

55. MAR00535, EC 2.3.1.15
   gamma-linolenoyl-CoA + sn-glycerol-3-phosphate => 1-acylglycerol-3P-gamma-lin + CoA  (cytosol)
   Genes: V3C99_017416
   Evidence: PMID 12573444, 17170135, 17389595

56. MAR00536, EC 2.3.1.15
   dihomo-gamma-linolenoyl-CoA + sn-glycerol-3-phosphate => 1-acylglycerol-3P-dihomo-gamma + CoA  (cytosol)
   Genes: V3C99_017416
   Evidence: PMID 12573444, 17170135, 17389595

57. MAR00537, EC 2.3.1.15
   arachidonyl-CoA + sn-glycerol-3-phosphate => 1-acylglycerol-3P-arach + CoA  (cytosol)
   Genes: V3C99_017416
   Evidence: PMID 12573444, 17170135, 17389595

58. MAR00538, EC 2.3.1.15
   (7Z,10Z,13Z,16Z)-docosatetraenoyl-CoA + sn-glycerol-3-phosphate => 1-acylglycerol-3P-7,10,13,16-docosa + CoA  (cytosol)
   Genes: V3C99_017416
   Evidence: PMID 12573444, 17170135, 17389595

59. MAR00539, EC 2.3.1.15
   (9Z,12Z,15Z,18Z)-tetracosatetraenoyl-CoA + sn-glycerol-3-phosphate => 1-acylglycerol-3P-9,12,15,18-tetraco + CoA  (cytosol)
   Genes: V3C99_017416
   Evidence: PMID 12573444, 17170135, 17389595

60. MAR00540, EC 2.3.1.15
   (6Z,9Z,12Z,15Z,18Z)-tetracosapentaenoyl-CoA + sn-glycerol-3-phosphate => 1-acylglycerol-3P-6,9,12,15,18-tetraco + CoA  (cytosol)
   Genes: V3C99_017416
   Evidence: PMID 12573444, 17170135, 17389595

61. MAR00541, EC 2.3.1.15
   (4Z,7Z,10Z,13Z,16Z)-docosapentaenoyl-CoA + sn-glycerol-3-phosphate => 1-acylglycerol-3P-4,7,10,13,16-docosa + CoA  (cytosol)
   Genes: V3C99_017416
   Evidence: PMID 12573444, 17170135, 17389595

62. MAR00542, EC 2.3.1.15
   (11Z,14Z)-eicosadienoyl-CoA + sn-glycerol-3-phosphate => 1-acylglycerol-3P-11,14-eicosa + CoA  (cytosol)
   Genes: V3C99_017416
   Evidence: PMID 12573444, 17170135, 17389595

63. MAR00543, EC 2.3.1.15
   (13Z,16Z)-docosadienoyl-CoA + sn-glycerol-3-phosphate => 1-acylglycerol-3P-13,16-docosa + CoA  (cytosol)
   Genes: V3C99_017416
   Evidence: PMID 12573444, 17170135, 17389595

64. MAR00544, EC 2.3.1.15
   10,13,16-docosatrienoyl-CoA + sn-glycerol-3-phosphate => 1-acylglycerol-3P-10,13,16-docosa + CoA  (cytosol)
   Genes: V3C99_017416
   Evidence: PMID 12573444, 17170135, 17389595

65. acyl-CoA:1-acyl-sn-glycerol-3-phosphate 2-O-acyltransferase, EC 2.3.1.51
   1-acylglycerol-3P pool + acyl-CoA pool => CoA + phosphatidate-LD-TAG pool  (cytosol)
   Genes: V3C99_003601 or V3C99_004335 or V3C99_018559
   Evidence: PMID 16620771

66. 1,2-diacyl-sn-glycerol 3-phosphate phosphohydrolase, EC 3.1.3.4
   H2O + phosphatidate-LD-TAG pool => 1,2-diacylglycerol-LD-TAG pool + Pi  (cytosol)
   Genes: V3C99_010606 or V3C99_014798
   Evidence: PMID 15258914, 8403799

67. ethanolamine-phosphate phosphate-lyase (deaminating, EC 4.2.3.2
   ethanolamine-phosphate + H2O => acetaldehyde + H+ + NH3 + Pi  (cytosol)
   Genes: V3C99_007180
   Evidence: PMID 5498429

68. Glycerone phosphate phosphohydrolase, EC 3.1.3.1
   DHAP + H2O <=> glycerone + Pi  (extracellular)
   Genes: V3C99_008215
   Evidence: PMID 1730777, 3042787

69. phosphatidylcholine 2-acylhydrolase, EC 3.1.1.4
   H2O + PC-LD pool => 2-lysolecithin pool + H+ + fatty acid pool  (lysosome)
   Genes: V3C99_013268 or V3C99_018498
   Evidence: PMID 11275266, 14744027, 7356635

70. CDPethanolamine:1-alkyl-2-acylglycerol ethanolaminephosphotransferase, EC 2.7.8.1
   1-alkyl-2-acylglycerol + CDP-ethanolamine => 1-alkyl-2-acylglycerophosphoethanolamine + CMP + H+  (cytosol)
   Genes: V3C99_003914 or V3C99_017086

Genes: V3C99_003685, V3C99_015227, V3C99_015533, V3C99_001141, V3C99_001712, V3C99_013685, V3C99_016653, V3C99_013268, V3C99_018498, V3C99_017416, V3C99_003601, V3C99_004335, V3C99_018559, V3C99_010606, V3C99_014798, V3C99_007180, V3C99_008215, V3C99_003914, V3C99_017086